Fe-Mo cofactor biosynthesis in Thiobaca trueperi

Class: Cofactor biosynthesis. Proteins placed by automatic annotation (unreviewed entries).

Other members. Genes: EDC35_102246 (A0A4R3N221), EDC35_102348 (A0A4R3N457), EDC35_101593 (A0A4R3N780), EDC35_102349 (A0A4V2V1Y7)
